Base excision repair - Erysipelothrix rhusiopathiae Fujisawa
KEGG pathway erh03410
Organism: Erysipelothrix rhusiopathiae Fujisawa (Prokaryotes > Bacteria > other Bacillota > Erysipelothrix)
The steps and any description are KEGG's general ones. This genome's genes are matched to them by orthology.
Class: Genetic Information Processing > Replication and repair

Base excision repair (BER) is the predominant DNA damage repair pathway for the processing of small base lesions, derived from oxidation and alkylation damages. BER is normally defined as DNA repair initiated by lesion-specific DNA glycosylases and completed by either of the two sub-pathways: short-patch BER where only one nucleotide is replaced and long-patch BER where 2-13 nucleotides are replaced. Each sub-pathway of BER relies on the formation of protein complexes that assemble at the site of the DNA lesion and facilitate repair in a coordinated fashion. This process of complex formation appears to provide an increase in specificity and efficiency to the BER pathway, thereby facilitating the maintenance of genome integrity by preventing the accumulation of highly toxic repair intermediates.

Genes:
* nth (ERH_0654): endonuclease III [K10773; EC 3.2.2.-, 4.2.99.18]
* ung (ERH_1521): uracil-DNA glycosylase [K03648; EC 3.2.2.27]
* mutY (ERH_0079): A/G-specific adenine glycosylase [K03575; EC 3.2.2.31]
* fpg (ERH_1015): formamidopyrimidine-DNA glycosylase [K10563; EC 3.2.2.23, 4.2.99.18]
* tag (ERH_1420): DNA-3-methyladenine glycosylase I [K01246; EC 3.2.2.20]
* xth (ERH_1652): exodeoxyribonuclease III [K01142; EC 3.1.11.2]
* nfo (ERH_0395): deoxyribonuclease IV [K01151; EC 3.1.21.2]
* recJ (ERH_0533): single-stranded-DNA-specific exonuclease [K07462; EC 3.1.-.-]
* ligA (ERH_0338): NAD-dependent DNA ligase [K01972; EC 6.5.1.2]
